Fructose and mannose metabolism - Paracoccus contaminans
KEGG pathway pcon00051
Organism: Paracoccus contaminans (Prokaryotes > Bacteria > Alphaproteobacteria > Paracoccus)
Derived from the reference map by orthology, which does not show that the pathway is active here.
Class: Metabolism > Carbohydrate metabolism

## GDP-Man biosynthesis, Fru-6P => GDP-Man (module M01000, complete in this genome)
Step 1: D-Fructose 6-phosphate <=> D-Mannose 6-phosphate. D-Mannose 6-phosphate <=> D-Fructose 6-phosphate (R00772, EC 5.3.1.8). Catalysed by mannose-1-phosphate guanylyltransferase / mannose-6-phosphate isomerase: B0A89_11910.
Step 2: D-Mannose 6-phosphate <=> D-Mannose 1-phosphate (R01818, EC 5.4.2.8). Catalysed by phosphomannomutase: B0A89_03385.
Step 3: D-Mannose 1-phosphate => GDP-mannose. GTP + D-Mannose 1-phosphate <=> Diphosphate + GDP-mannose (R00885, EC 2.7.7.13). Catalysed by mannose-1-phosphate guanylyltransferase / mannose-6-phosphate isomerase: B0A89_11910.

## Further reactions
- D-Fructose => D-Fructose 6-phosphate. ATP + D-Fructose <=> ADP + D-Fructose 6-phosphate (R00760, EC 2.7.1.4). Catalysed by fructokinase: B0A89_09130.
- D-Fructose 6-phosphate => D-Fructose 1,6-bisphosphate. ATP + D-Fructose 6-phosphate <=> ADP + D-Fructose 1,6-bisphosphate (R00756, EC 2.7.1.11). Catalysed by 6-phosphofructokinase 2: B0A89_03350.
- D-Fructose 1,6-bisphosphate => D-Fructose 6-phosphate. D-Fructose 1,6-bisphosphate + H2O <=> D-Fructose 6-phosphate + Orthophosphate (R00762, EC 3.1.3.11). Catalysed by fructose-1,6-bisphosphatase II / sedoheptulose-1,7-bisphosphatase: B0A89_00690.
- D-Fructose 1,6-bisphosphate <=> D-Glyceraldehyde 3-phosphate. D-Fructose 1,6-bisphosphate <=> Glycerone phosphate + D-Glyceraldehyde 3-phosphate (R01068, EC 4.1.2.13). Catalysed by fructose-bisphosphate aldolase, class I: B0A89_00730.
- D-Glyceraldehyde 3-phosphate <=> Glycerone phosphate (R01015, EC 5.3.1.1). Catalysed by triosephosphate isomerase (TIM): B0A89_10385.
- D-Fructose 1-phosphate <=> Glycerone phosphate + D-Glyceraldehyde (R02568, EC 4.1.2.13). Catalysed by fructose-bisphosphate aldolase, class I: B0A89_00730.
- D-Mannose => D-Mannose 6-phosphate. Protein N(pi)-phospho-L-histidine + D-Mannose <=> Protein histidine + D-Mannose 6-phosphate (R02630, EC 2.7.1.191). Catalysed by mannose PTS system EIIA component: B0A89_09755.
- 2-Dehydro-3-deoxy-L-rhamnonate => 2,4-Diketo-3-deoxy-L-fuconate. 2-Dehydro-3-deoxy-L-rhamnonate + NAD+ <=> 2,4-Diketo-3-deoxy-L-fuconate + NADH + H+ (R11339, EC 1.1.1.401). Catalysed by 2-dehydro-3-deoxy-L-rhamnonate dehydrogenase (NAD+): B0A89_00190.
- 2,4-Diketo-3-deoxy-L-fuconate => (S)-Lactate. 2,4-Diketo-3-deoxy-L-fuconate + H2O <=> (S)-Lactate + Pyruvate (R10691, EC 3.7.1.26). Catalysed by 2,4-didehydro-3-deoxy-L-rhamnonate hydrolase: B0A89_08945.
- L-Fucono-1,5-lactone => L-Fuconate. L-Fucono-1,5-lactone + H2O <=> L-Fuconate (R10689, EC 3.1.1.120). Catalysed by L-fucono-1,5-lactonase: B0A89_08965.
- L-Fuconate => 2-Dehydro-3-deoxy-L-fuconate. L-Fuconate <=> 2-Dehydro-3-deoxy-L-fuconate + H2O (R03688, EC 4.2.1.68). Catalysed by L-fuconate dehydratase: B0A89_08940.
- 2-Dehydro-3-deoxy-L-fuconate => 2,4-Diketo-3-deoxy-L-fuconate. 2-Dehydro-3-deoxy-L-fuconate + NAD+ <=> 2,4-Diketo-3-deoxy-L-fuconate + NADH + H+ (R10690, EC 1.1.1.434). Catalysed by 2-dehydro-3-deoxy-L-fuconate 4-dehydrogenase: B0A89_08970.
- beta-L-Fucopyranose => L-Fucono-1,5-lactone. beta-L-Fucopyranose + NADP+ <=> L-Fucono-1,5-lactone + NADPH + H+ (R13105, EC 1.1.1.435). Catalysed by L-fucose dehydrogenase: B0A89_08935.

## Modules complete in this genome
- GDP-Man biosynthesis, Fru-6P => GDP-Man (M01000)
